Organism: Chondrus crispus
Source: MapMan bin assignment (Mercator4 X4, Ensembl Plants 39)

Genes assigned to this bin (1):
- trpG (anthranilate synthase component II)

MapMan bin: Amino acid metabolism > biosynthesis > shikimate family > tryptophan > anthranilate synthase complex > beta subunit
Identifier: 4.1.5.3.1.2
Parent bin: Amino acid metabolism > biosynthesis > shikimate family > tryptophan > anthranilate synthase complex
